# Cell cycle organisation > mitosis and meiosis > meiotic recombination > meiotic crossover > class I interference-sensitive crossover pathway > accessory protein (HEI10/ZIP3)

Organism: Amborella trichopoda
Source: MapMan bin assignment (PLAZA 5.0)

Genes assigned to this bin (1):
- ATR0602G050

Identifier: 13.3.5.5.1.8
Parent bin: Cell cycle organisation > mitosis and meiosis > meiotic recombination > meiotic crossover > class I interference-sensitive crossover pathway
